7-cyano-7-deazaguanine biosynthesis in Parasphingopyxis marina

Class: Purine metabolism. Proteins placed by automatic annotation (unreviewed entries).

Member: 7-carboxy-7-deazaguanine synthase (EC 4.3.99.3). Genes: queE (H6P80_07335, A0A842HWU0)
  6-carboxy-5,6,7,8-tetrahydropterin + H(+) = 7-carboxy-7-carbaguanine + NH4(+) [RHEA:27974]
Member: 7-cyano-7-deazaguanine synthase (EC 6.3.4.20). Genes: queC (H6P80_07330, A0A842HYK4)
  7-carboxy-7-carbaguanine + NH4(+) + 2 ATP = 7-cyano-7-carbaguanine + 2 AMP + 2 diphosphate + 2 H(+) [RHEA:27982]
